# Cell cycle organisation > mitosis and meiosis > meiotic recombination > meiotic double strand break initiation > meiotic topoisomerase-VI complex > accessory component RHL1

Organism: Chlamydomonas reinhardtii
Source: MapMan bin assignment (PLAZA 5.0)

Genes assigned to this bin (1):
- CHLRE_13g576500v5 (uncharacterized protein)

Identifier: 13.3.5.2.1.4
Parent bin: Cell cycle organisation > mitosis and meiosis > meiotic recombination > meiotic double strand break initiation > meiotic topoisomerase-VI complex
